One subsystem of EMBL GEMs Staphylococcus condimenti DSM 11674, a genome-scale metabolic model of Staphylococcus condimenti DSM 11674: 8 reactions and 7 genes.
The model file names no subsystems; reactions are grouped by the subsystem or pathway that their identifiers have in BiGG, VMH, KEGG or MetaCyc, so a group may be only a fragment of its pathway.

- D-Glucose 6-phosphate + Nicotinamide adenine dinucleotide phosphate <-> 6-phospho-D-glucono-1,5-lactone + H+ + Nicotinamide adenine dinucleotide phosphate - reduced in the cytosol. Glucose 6-phosphate dehydrogenase (EC 1.1.1.49), encoded by zwf [WP_047131027_1].
- 6-phospho-D-glucono-1,5-lactone + H2O -> 6-Phospho-D-gluconate + H+ in the cytosol. 6-phosphogluconolactonase (EC 3.1.1.31), encoded by pglS [WP_047132822_1].
- 6-Phospho-D-gluconate + Nicotinamide adenine dinucleotide phosphate -> CO2 + Nicotinamide adenine dinucleotide phosphate - reduced + D-Ribulose 5-phosphate in the cytosol. Phosphogluconate dehydrogenase (EC 1.1.1.44), encoded by gndA [WP_047131025_1].
- D-Ribulose 5-phosphate <-> D-Xylulose 5-phosphate in the cytosol. Ribulose 5-phosphate 3-epimerase (EC 5.1.3.1), encoded by rpe [WP_047131280_1].
- Alpha-D-Ribose 5-phosphate + D-Xylulose 5-phosphate <-> Glyceraldehyde 3-phosphate + Sedoheptulose 7-phosphate in the cytosol. Transketolase (EC 2.2.1.1), encoded by tkt [WP_047131163_1].
- Glyceraldehyde 3-phosphate + Sedoheptulose 7-phosphate <-> D-Erythrose 4-phosphate + D-Fructose 6-phosphate in the cytosol. Transaldolase (EC 2.2.1.2), encoded by EL167_RS05520 [WP_047131945_1].
- D-Erythrose 4-phosphate + D-Xylulose 5-phosphate <-> D-Fructose 6-phosphate + Glyceraldehyde 3-phosphate in the cytosol. Transketolase (EC 2.2.1.1), encoded by tkt [WP_047131163_1].
- Alpha-D-Ribose 5-phosphate <-> D-Ribulose 5-phosphate in the cytosol. Ribose-5-phosphate isomerase (EC 5.3.1.6), encoded by WP_047131483.1.

Subsystem: Pentose phosphate pathway